One subsystem of Path2Models BMID000000140990, a genome-scale metabolic model of Rickettsia philipii (strain 364D): 22 reactions and 18 genes.
The model assigns no subsystems; reactions are grouped by the KEGG pathway of their KEGG reaction, so a group may be only a fragment of its pathway. Arrows are two-way because the pipeline did not curate directions.

1. oxalosuccinate carboxy-lyase (2-oxoglutarate-forming), EC 1.1.1.41, 1.1.1.42, 4.1.1.-
   H(+) + oxalatosuccinate(3-) <-> CO(2) + 2-oxoglutarate  (intracellular)
   Genes: RSA_01950

2. R00621, EC 1.2.4.2
   2 H(+) + 2-oxoglutarate + Thiamine diphosphate <-> CO(2) + 3-Carboxy-1-hydroxypropyl-ThPP  (intracellular)
   Genes: RSA_01250 or RSA_01240 or RSA_04265 or RSA_06810

3. R03316, EC 1.2.4.2
   [Dihydrolipoyllysine-residue succinyltransferase] S-succinyldihydrolipoyllysine + Thiamine diphosphate <-> 3-Carboxy-1-hydroxypropyl-ThPP + Enzyme N6-(lipoyl)lysine  (intracellular)
   Genes: RSA_01250 or RSA_01240 or RSA_04265 or RSA_06810

4. R03270, EC 1.2.4.1
   H(+) + [Dihydrolipoyllysine-residue acetyltransferase] S-acetyldihydrolipoyllysine + Thiamine diphosphate <-> 2-Hydroxyethyl-ThPP + Enzyme N6-(lipoyl)lysine  (intracellular)
   Genes: RSA_01920 or RSA_01925 or RSA_03850 or RSA_04265 or RSA_06810

5. pyruvate:thiamin diphosphate acetaldehydetransferase (decarboxylating), EC 1.2.4.1, 2.2.1.6, 4.1.1.1
   H(+) + H(+) + pyruvate + Thiamine diphosphate <-> CO(2) + 2-Hydroxyethyl-ThPP  (intracellular)
   Genes: RSA_01920 or RSA_01925 or RSA_03850 or RSA_04265 or RSA_06810

6. pyruvate:ferredoxin 2-oxidoreductase (CoA-acetylating), EC 1.2.7.-, 1.2.7.1
   H(+) + CO(2) + reduced ferredoxin + acetyl-CoA(4-) <-> CoA + oxidized ferredoxin + pyruvate  (intracellular)
   Genes: RSA_01920 or RSA_01925 or RSA_03850 or RSA_04265 or RSA_06810

7. 2-oxoglutarate:ferredoxin oxidoreductase (decarboxylating), EC 1.2.7.3
   2 H(+) + CO(2) + 2 reduced ferredoxin + succinyl-CoA(5-) <-> CoA + 2 oxidized ferredoxin + 2-oxoglutarate  (intracellular)
   Genes: RSA_01240 or RSA_01250 or RSA_04265 or RSA_06810

8. Isocitrate:NAD+ oxidoreductase (decarboxylating), EC 1.1.1.286, 1.1.1.41
   NAD(+) + isocitrate(3-) <-> NADH(2-) + CO(2) + 2-oxoglutarate  (intracellular)
   Genes: RSA_01950

9. enzyme N6-(dihydrolipoyl)lysine:NAD+ oxidoreductase, EC 1.8.1.4
   H(+) + NADH(2-) + Enzyme N6-(lipoyl)lysine <-> dihydrolipoylprotein + NAD(+)  (intracellular)
   Genes: RSA_04265 or RSA_06810 or RSA_01240 or RSA_01250 or RSA_01920 or RSA_01925 or RSA_03850

10. acetyl-CoA:enzyme N6-(dihydrolipoyl)lysine S-acetyltransferase, EC 2.3.1.12
   dihydrolipoylprotein + acetyl-CoA(4-) <-> CoA + [Dihydrolipoyllysine-residue acetyltransferase] S-acetyldihydrolipoyllysine  (intracellular)
   Genes: RSA_03850 or RSA_01920 or RSA_01925 or RSA_04265 or RSA_06810

11. succinyl-CoA:enzyme N6-(dihydrolipoyl)lysine S-succinyltransferase, EC 2.3.1.61
   dihydrolipoylprotein + succinyl-CoA(5-) <-> CoA + [Dihydrolipoyllysine-residue succinyltransferase] S-succinyldihydrolipoyllysine  (intracellular)
   Genes: RSA_01240 or RSA_01250 or RSA_04265 or RSA_06810

12. (S)-malate:NAD+ oxidoreductase, EC 1.1.1.299, 1.1.1.37, 1.1.1.38
   H(+) + NADH(2-) + oxaloacetate <-> NAD(+) + (S)-malate  (intracellular)
   Genes: RSA_02890

13. (S)-malate hydro-lyase (fumarate-forming), EC 4.2.1.2
   H2O + fumarate(2-) <-> (S)-malate  (intracellular)
   Genes: RSA_05615

14. Isocitrate:NADP+ oxidoreductase, EC 1.1.1.42
   H(+) + oxalatosuccinate(3-) + NADPH <-> NADP(+) + isocitrate(3-)  (intracellular)
   Genes: RSA_01950

15. isocitrate hydro-lyase (cis-aconitate-forming), EC 4.2.1.3
   H2O + cis-aconitate(3-) <-> isocitrate(3-)  (intracellular)
   Genes: RSA_06780

16. citrate hydro-lyase (cis-aconitate-forming), EC 4.2.1.3, 4.2.1.4
   H2O + cis-aconitate(3-) <-> citrate  (intracellular)
   Genes: RSA_06780

17. acetyl-CoA:oxaloacetate C-acetyltransferase (thioester-hydrolysing), EC 2.3.3.1, 2.3.3.3, 4.1.3.7
   H2O + acetyl-CoA(4-) + oxaloacetate <-> H(+) + CoA + citrate  (intracellular)
   Genes: RSA_07210

18. acetyl-CoA:oxaloacetate C-acetyltransferase [(pro-S)-carboxymethyl-forming, ADP-phosphorylating], EC 2.3.3.8, 4.1.3.6
   CoA + citrate + ATP <-> acetyl-CoA(4-) + oxaloacetate + ADP + phosphate  (intracellular)
   Genes: RSA_07210

19. Succinate:CoA ligase (ADP-forming), EC 6.2.1.4, 6.2.1.5
   ADP + phosphate + succinyl-CoA(5-) <-> CoA + succinate(2-) + ATP  (intracellular)
   Genes: RSA_03310 or RSA_03315

20. Succinate:CoA ligase (GDP-forming), EC 6.2.1.4
   H(+) + CoA + succinate(2-) + GTP <-> GDP(2-) + phosphate + succinyl-CoA(5-)  (intracellular)
   Genes: RSA_03310 or RSA_03315

21. Succinate:CoA ligase (IDP-forming), EC 6.2.1.4
   H(+) + phosphate + IDP + succinyl-CoA(5-) <-> CoA + succinate(2-) + ITP(3-)  (intracellular)
   Genes: RSA_03310 or RSA_03315

22. Succinate:ubiquinone oxidoreductase, EC 1.3.5.1
   succinate(2-) + Ubiquinone <-> Ubiquinol + fumarate(2-)  (intracellular)
   Genes: RSA_00400 or RSA_00910 or RSA_00920 or RSA_00925

Genes: RSA_01920, RSA_01925, RSA_03850, RSA_04265, RSA_06810, RSA_01240, RSA_01250, RSA_03310, RSA_03315, RSA_01950, RSA_05615, RSA_06780, RSA_07210, RSA_02890, RSA_00400, RSA_00910, RSA_00920, RSA_00925

Subsystem: Citrate cycle (TCA cycle)